L-valine degradation in Hucho hucho

Class: Amino-acid degradation. Proteins placed by automatic annotation (unreviewed entries).

Member: 3-hydroxyisobutyrate dehydrogenase (EC 1.1.1.31). Genes: ENSHHUG00000021398.1 (A0A4W5M5Y8), ENSHHUG00000036216.1 (A0A4W5PG33)
  3-hydroxy-2-methylpropanoate + NAD(+) = 2-methyl-3-oxopropanoate + NADH + H(+) [RHEA:17681]
Member: 3-hydroxyisobutyryl-CoA hydrolase (EC 3.1.2.4). Genes: ENSHHUG00000050982.1 (A0A4W5RQK9)
  3-hydroxy-2-methylpropanoyl-CoA + H2O = 3-hydroxy-2-methylpropanoate + CoA + H(+) [RHEA:20888]
